Biotin biosynthesis in Oceanihabitans IOP 32

Genome GCF_009498295.1 (Bacteroidota); 4 of 8 orthologous groups present.

- UbiE, Ubiquinone/menaquinone biosynthesis C-methylase UbiE/MenG (COG2226): FEZ18_RS01180 (WP_153266621.1, 254 aa), FEZ18_RS04570 (WP_153267229.1, 323 aa), FEZ18_RS11195 (WP_153268401.1, 208 aa), FEZ18_RS11620 (WP_194269476.1, 242 aa)
- CypX, Cytochrome P450 (COG2124; EC 1.14.14.46): FEZ18_RS05235 (WP_153267337.1, 443 aa)
  a C2-C8-saturated long-chain fatty acyl-[ACP] + 2 reduced [flavodoxin] + 3 O2 = 6-carboxyhexanoyl-[ACP] + a fatty aldehyde + 2 oxidized [flavodoxin] + 3 H2O + 3 H(+)
- BioF, 7-keto-8-aminopelargonate synthetase (COG0156; EC 2.3.1.47): FEZ18_RS07235 (WP_153267705.1, 341 aa), FEZ18_RS07535 (WP_153267753.1, 397 aa), FEZ18_RS14395 (WP_153268970.1, 419 aa)
  6-carboxyhexanoyl-[ACP] + L-alanine + H(+) = (8S)-8-amino-7-oxononanoate + holo-[ACP] + CO2
- BirA2, Biotin-protein ligase (COG0340; EC 6.3.4.15): FEZ18_RS12455 (WP_153268618.1, 242 aa)
  biotin + L-lysyl-[protein] + ATP = N(6)-biotinyl-L-lysyl-[protein] + AMP + diphosphate + H(+)
Not found in this genome: BioW (COG1424), BioA (COG0161), BioD (COG0132), BioB (COG0502)
